Organism: Trochodendron aralioides
Source: MapMan bin assignment (PLAZA 5.0)

Genes assigned to this bin (2):
- TAR376G0181
- TAR628G0041

MapMan bin: RNA processing > RNA modification > tRNA methylation > TRM9-TRM112 tRNA uridine-methyltransferase complex > component TRM112
Identifier: 16.5.7.4.2
Parent bin: RNA processing > RNA modification > tRNA methylation > TRM9-TRM112 tRNA uridine-methyltransferase complex
